Organism: Oryza sativa japonica Nipponbare
Source: RiceCyc 3.0 (computationally predicted pathway/genome database)

Steps:
1. L-phenylalanine => ammonia + trans-cinnamate (EC 4.3.1.5)
   enzyme: phenylalanine ammonia-lyase, encoded by LOC_Os05g35290.1 (LOC_OS05G35290.1), LOC_Os02g41630.1 (LOC_OS02G41630.1), LOC_Os02g41680.1 (LOC_OS02G41680.1), LOC_Os12g33610.1 (LOC_OS12G33610.1), LOC_Os11g48110.1 (LOC_OS11G48110.1), LOC_Os04g43760.1 (LOC_OS04G43760.1), LOC_Os02g41670.1 (LOC_OS02G41670.1), LOC_Os02g41650.1 (LOC_OS02G41650.1)
2. trans-cinnamate + O2 + NADPH => H2O + NADP+ + 4-coumarate (EC 1.14.13.11)
   enzyme: trans-cinnamate 4-monooxygenase, encoded by LOC_Os01g60450.1 (LOC_OS01G60450.1)

Genes (9): LOC_Os05g35290.1, LOC_Os02g41630.1, LOC_Os02g41680.1, LOC_Os12g33610.1, LOC_Os11g48110.1, LOC_Os04g43760.1, LOC_Os02g41670.1, LOC_Os02g41650.1, LOC_Os01g60450.1

This is the pathway phenylpropanoid biosynthesis, initial reactions

Identifier: PWY1F-467
Pathway class: Cinnamates
Linked pathways: trans-cinnamate -> coumarin biosynthesis (via 2-coumarate); 4-coumarate -> free phenylpropanoid acid biosynthesis -> phenylpropanoid biosynthesis -> flavonoid biosynthesis
Expected taxonomic range: Magnoliophyta
Evidence: computational
